# Lysine biosynthesis - Manihot esculenta (cassava)
KEGG pathway mesc00300
Organism: Manihot esculenta (cassava) (Eukaryotes > Plants > Eudicots > Spurge family)
Genes are placed on KEGG's reference pathway by orthology. The organism may not use every step.
Class: Metabolism > Amino acid metabolism

Lysine biosynthesis, DAP aminotransferase pathway, aspartate => lysine (module M00527, complete in this genome)
1. L-Aspartate => 4-Phospho-L-aspartate. ATP + L-Aspartate <=> ADP + 4-Phospho-L-aspartate (R00480, EC 2.7.2.4). Catalysed by aspartate kinase: 110626838; bifunctional aspartokinase / homoserine dehydrogenase 1: 110606612, 110628249, 110606744.
2. 4-Phospho-L-aspartate => L-Aspartate 4-semialdehyde. L-Aspartate 4-semialdehyde + Orthophosphate + NADP+ <=> 4-Phospho-L-aspartate + NADPH + H+ (R02291, EC 1.2.1.11). Catalysed by aspartate-semialdehyde dehydrogenase: 110600765.
3. L-Aspartate 4-semialdehyde => (2S,4S)-4-Hydroxy-2,3,4,5-tetrahydrodipicolinate. L-Aspartate 4-semialdehyde + Pyruvate <=> (2S,4S)-4-Hydroxy-2,3,4,5-tetrahydrodipicolinate + H2O (R10147, EC 4.3.3.7). Catalysed by 4-hydroxy-tetrahydrodipicolinate synthase: 110608508, 110609135.
4. (2S,4S)-4-Hydroxy-2,3,4,5-tetrahydrodipicolinate => 2,3,4,5-Tetrahydrodipicolinate. 2,3,4,5-Tetrahydrodipicolinate + NAD+ + H2O <=> (2S,4S)-4-Hydroxy-2,3,4,5-tetrahydrodipicolinate + NADH + H+ (R04198, EC 1.17.1.8). Catalysed by 4-hydroxy-tetrahydrodipicolinate reductase: 110614482. Alternatively: 2,3,4,5-Tetrahydrodipicolinate + NADP+ + H2O <=> (2S,4S)-4-Hydroxy-2,3,4,5-tetrahydrodipicolinate + NADPH + H+ (R04199, EC 1.17.1.8). Catalysed by 4-hydroxy-tetrahydrodipicolinate reductase: 110614482.
5. 2,3,4,5-Tetrahydrodipicolinate <=> LL-2,6-Diaminoheptanedioate. LL-2,6-Diaminoheptanedioate + 2-Oxoglutarate <=> 2,3,4,5-Tetrahydrodipicolinate + L-Glutamate + H2O (R07613, EC 2.6.1.83). Catalysed by LL-diaminopimelate aminotransferase: 110631013, 110624783, 110619555, 110606972.
6. LL-2,6-Diaminoheptanedioate <=> meso-2,6-Diaminoheptanedioate (R02735, EC 5.1.1.7). Catalysed by diaminopimelate epimerase: 110607226.
7. meso-2,6-Diaminoheptanedioate => L-Lysine. meso-2,6-Diaminoheptanedioate <=> L-Lysine + CO2 (R00451, EC 4.1.1.20). Catalysed by diaminopimelate decarboxylase: 110613488.

Further reactions
L-Homoserine <=> L-Aspartate 4-semialdehyde. L-Homoserine + NAD+ <=> L-Aspartate 4-semialdehyde + NADH + H+ (R01773, EC 1.1.1.3). Catalysed by bifunctional aspartokinase / homoserine dehydrogenase 1: 110606612, 110628249, 110606744.
L-Homoserine <=> L-Aspartate 4-semialdehyde. L-Homoserine + NADP+ <=> L-Aspartate 4-semialdehyde + NADPH + H+ (R01775, EC 1.1.1.3). Catalysed by bifunctional aspartokinase / homoserine dehydrogenase 1: 110606612, 110628249, 110606744.

Modules complete in this genome
Lysine biosynthesis, DAP aminotransferase pathway, aspartate => lysine (M00527)
